External stimuli response > symbiont > arbuscule branching > transcription factor (RAD1)
Aegilops tauschii, MapMan bin assignment (PLAZA 5.0)

Identifier: 26.10.2.3
Parent bin: External stimuli response > symbiont > arbuscule branching

Genes assigned to this bin (2):
- AET2Gv20190800
- AET3Gv20872800
